Glycerophospholipid metabolism in Nitrosomonas nitrosa Nm146
Subsystem of EMBL GEMs Nitrosomonas nitrosa Nm146, a genome-scale metabolic model of Nitrosomonas nitrosa Nm146. It holds 131 reactions and 17 genes.
The model file names no subsystems; reactions are grouped by the subsystem or pathway that their identifiers have in BiGG, VMH, KEGG or MetaCyc, so a group may be only a fragment of its pathway.

1. Acyl-(acyl carrier protein):phosphate acyltransferase (C12:0)
   Dodecanoyl-ACP (n-C12:0ACP) + H+ + Phosphate → Acyl carrier protein + Dodecanoly-phosphate (n-C12:0)  (cytosol)
   Genes: WP_090668844.1 or (WP_046849580.1 and WP_090668844.1)

2. Acyl-phosphate:glycerol-3-phosphate acyltransferase (C12:0)
   Dodecanoly-phosphate (n-C12:0) + Glycerol 3-phosphate → 1-dodecanoyl-sn-glycerol 3-phosphate + H+ + Phosphate  (cytosol)
   Genes: WP_090670502.1

3. 1-tetradecanoyl-sn-glycerol 3-phosphate O-acyltransferase (n-C12:0), EC 2.3.1.51
   1-dodecanoyl-sn-glycerol 3-phosphate + Dodecanoyl-ACP (n-C12:0ACP) → Acyl carrier protein + 1,2-didodecanoyl-sn-glycerol 3-phosphate  (cytosol)
   Genes: WP_090667592.1

4. CDP-diacylglycerol synthetase (n-C12:0), EC 2.7.7.41
   CTP + H+ + 1,2-didodecanoyl-sn-glycerol 3-phosphate → CDP-1,2-didodecanoylglycerol + Diphosphate  (cytosol)
   Genes: WP_090667878.1

5. Phosphatidylglycerol synthase (n-C12:0), EC 2.7.8.5
   CDP-1,2-didodecanoylglycerol + Glycerol 3-phosphate → CMP + H+ + Phosphatidylglycerophosphate (didodecanoyl, n-C12:0)  (cytosol)
   Genes: WP_090669132.1

6. Phosphatidylglycerol phosphate phosphatase (n-C14:0), EC 3.1.3.27
   H2O + Phosphatidylglycerophosphate (didodecanoyl, n-C12:0) → Phosphatidylglycerol (didodecanoyl, n-C12:0) + Phosphate  (cytosol)
   Genes: WP_090668585.1

7. Phosphatidylserine syntase (n-C12:0), EC 2.7.8.8
   CDP-1,2-didodecanoylglycerol + L-Serine → CMP + H+ + Phosphatidylserine (didodecanoyl, n-C12:0)  (cytosol)
   Genes: WP_090665655.1

8. Phosphatidylserine decarboxylase (n-C12:0), EC 4.1.1.65
   H+ + Phosphatidylserine (didodecanoyl, n-C12:0) → CO2 + Phosphatidylethanolamine (didodecanoyl, n-C12:0)  (cytosol)
   Genes: WP_090665657.1

9. Acyl-(acyl carrier protein):phosphate acyltransferase (C14:0)
   H+ + Myristoyl-ACP (n-C14:0ACP) + Phosphate → Acyl carrier protein + Tetradecanoyl-phosphate (n-C14:0)  (cytosol)
   Genes: WP_090668844.1 or (WP_046849580.1 and WP_090668844.1)

10. Acyl-phosphate:glycerol-3-phosphate acyltransferase (C14:0)
   Glycerol 3-phosphate + Tetradecanoyl-phosphate (n-C14:0) → 1-tetradecanoyl-sn-glycerol 3-phosphate + H+ + Phosphate  (cytosol)
   Genes: WP_090670502.1

11. 1-tetradecanoyl-sn-glycerol 3-phosphate O-acyltransferase (n-C14:0), EC 2.3.1.51
   1-tetradecanoyl-sn-glycerol 3-phosphate + Myristoyl-ACP (n-C14:0ACP) → Acyl carrier protein + 1,2-ditetradecanoyl-sn-glycerol 3-phosphate  (cytosol)
   Genes: WP_090667592.1

12. CDP-diacylglycerol synthetase (n-C14:0), EC 2.7.7.41
   CTP + H+ + 1,2-ditetradecanoyl-sn-glycerol 3-phosphate → CDP-1,2-ditetradecanoylglycerol + Diphosphate  (cytosol)
   Genes: WP_090667878.1

13. Phosphatidylglycerol synthase (n-C14:0)
   CDP-1,2-ditetradecanoylglycerol + Glycerol 3-phosphate → CMP + H+ + Phosphatidylglycerophosphate (ditetradecanoyl, n-C14:0)  (cytosol)
   Genes: WP_090669132.1

14. Acyl-(acyl carrier protein):phosphate acyltransferase (C14:1)
   H+ + Phosphate + Cis-tetradec-7-enoyl-[acyl-carrier protein] (n-C14:1) → Acyl carrier protein + Tetradecanoyl-phosphate (n-C14:1)  (cytosol)
   Genes: WP_090668844.1 or (WP_046849580.1 and WP_090668844.1)

15. Acyl-phosphate:glycerol-3-phosphate acyltransferase (C14:1)
   Glycerol 3-phosphate + Tetradecanoyl-phosphate (n-C14:1) → 1-tetradec-7-enoyl-sn-glycerol 3-phosphate + H+ + Phosphate  (cytosol)
   Genes: WP_090670502.1

16. 1-tetradec-7-enoyl-sn-glycerol 3-phosphate O-acyltransferase (n-C14:1), EC 2.3.1.51
   1-tetradec-7-enoyl-sn-glycerol 3-phosphate + Cis-tetradec-7-enoyl-[acyl-carrier protein] (n-C14:1) → Acyl carrier protein + 1,2-ditetradec-7-enoyl-sn-glycerol 3-phosphate  (cytosol)
   Genes: WP_090667592.1

17. CDP-diacylglycerol synthetase (n-C14:1), EC 2.7.7.41
   CTP + H+ + 1,2-ditetradec-7-enoyl-sn-glycerol 3-phosphate → CDP-1,2-ditetradec-7-enoylglycerol + Diphosphate  (cytosol)
   Genes: WP_090667878.1

18. Phosphatidylglycerol synthase (n-C14:1)
   CDP-1,2-ditetradec-7-enoylglycerol + Glycerol 3-phosphate → CMP + H+ + Phosphatidylglycerophosphate (ditetradec-7-enoyl, n-C14:1)  (cytosol)
   Genes: WP_090669132.1

19. Acyl-(acyl carrier protein):phosphate acyltransferase (C16:0)
   H+ + Palmitoyl-ACP (n-C16:0ACP) + Phosphate → Acyl carrier protein + Hexadecanoyl-phosphate (n-C16:0)  (cytosol)
   Genes: WP_090668844.1 or (WP_046849580.1 and WP_090668844.1)

20. Acyl-phosphate:glycerol-3-phosphate acyltransferase (C16:0)
   Glycerol 3-phosphate + Hexadecanoyl-phosphate (n-C16:0) → 1-hexadecanoyl-sn-glycerol 3-phosphate + H+ + Phosphate  (cytosol)
   Genes: WP_090670502.1

21. 1-hexadecanoyl-sn-glycerol 3-phosphate O-acyltransferase (n-C16:0), EC 2.3.1.51
   1-hexadecanoyl-sn-glycerol 3-phosphate + Palmitoyl-ACP (n-C16:0ACP) → Acyl carrier protein + 1,2-dihexadecanoyl-sn-glycerol 3-phosphate  (cytosol)
   Genes: WP_090667592.1

22. CDP-diacylglycerol synthetase (n-C16:0), EC 2.7.7.41
   CTP + H+ + 1,2-dihexadecanoyl-sn-glycerol 3-phosphate → CDP-1,2-dihexadecanoylglycerol + Diphosphate  (cytosol)
   Genes: WP_090667878.1

23. Phosphatidylglycerol synthase (n-C16:0), EC 2.7.8.5
   CDP-1,2-dihexadecanoylglycerol + Glycerol 3-phosphate → CMP + H+ + Phosphatidylglycerophosphate (dihexadecanoyl, n-C16:0)  (cytosol)
   Genes: WP_090669132.1

24. Phosphatidylglycerol phosphate phosphatase (n-C16:0), EC 3.1.3.27
   H2O + Phosphatidylglycerophosphate (dihexadecanoyl, n-C16:0) → Phosphatidylglycerol (dihexadecanoyl, n-C16:0) + Phosphate  (cytosol)
   Genes: WP_090668585.1

25. Phosphatidylserine syntase (n-C16:0), EC 2.7.8.8
   CDP-1,2-dihexadecanoylglycerol + L-Serine → CMP + H+ + Phosphatidylserine (dihexadecanoyl, n-C16:0)  (cytosol)
   Genes: WP_090665655.1

26. Phosphatidylserine decarboxylase (n-C16:0), EC 4.1.1.65
   H+ + Phosphatidylserine (dihexadecanoyl, n-C16:0) → CO2 + Phosphatidylethanolamine (dihexadecanoyl, n-C16:0)  (cytosol)
   Genes: WP_090665657.1

27. Acyl-(acyl carrier protein):phosphate acyltransferase (C16:1)
   H+ + Cis-hexadec-9-enoyl-[acyl-carrier protein] (n-C16:1) + Phosphate → Acyl carrier protein + Hexadecanoyl-phosphate (n-C16:1)  (cytosol)
   Genes: WP_090668844.1 or (WP_046849580.1 and WP_090668844.1)

28. Acyl-phosphate:glycerol-3-phosphate acyltransferase (C16:1)
   Glycerol 3-phosphate + Hexadecanoyl-phosphate (n-C16:1) → 1-hexadec-9-enoyl-sn-glycerol 3-phosphate + H+ + Phosphate  (cytosol)
   Genes: WP_090670502.1

29. 1-hexadec-7-enoyl-sn-glycerol 3-phosphate O-acyltransferase (n-C16:1), EC 2.3.1.51
   1-hexadec-9-enoyl-sn-glycerol 3-phosphate + Cis-hexadec-9-enoyl-[acyl-carrier protein] (n-C16:1) → Acyl carrier protein + 1,2-dihexadec-9-enoyl-sn-glycerol 3-phosphate  (cytosol)
   Genes: WP_090667592.1

30. CDP-diacylglycerol synthetase (n-C16:1), EC 2.7.7.41
   CTP + H+ + 1,2-dihexadec-9-enoyl-sn-glycerol 3-phosphate → CDP-1,2-dihexadec-9-enoylglycerol + Diphosphate  (cytosol)
   Genes: WP_090667878.1

31. Phosphatidylglycerol synthase (n-C16:1), EC 2.7.8.5
   CDP-1,2-dihexadec-9-enoylglycerol + Glycerol 3-phosphate → CMP + H+ + Phosphatidylglycerophosphate (dihexadec-9-enoyl, n-C16:1)  (cytosol)
   Genes: WP_090669132.1

32. Phosphatidylglycerol phosphate phosphatase (n-C16:1), EC 3.1.3.27
   H2O + Phosphatidylglycerophosphate (dihexadec-9-enoyl, n-C16:1) → Phosphatidylglycerol (dihexadec-9-enoyl, n-C16:1) + Phosphate  (cytosol)
   Genes: WP_090668585.1

33. Phosphatidylserine syntase (n-C16:1), EC 2.7.8.8
   CDP-1,2-dihexadec-9-enoylglycerol + L-Serine → CMP + H+ + Phosphatidylserine (dihexadec-9-enoyl, n-C16:1)  (cytosol)
   Genes: WP_090665655.1

34. Phosphatidylserine decarboxylase (n-C16:1), EC 4.1.1.65
   H+ + Phosphatidylserine (dihexadec-9-enoyl, n-C16:1) → CO2 + Phosphatidylethanolamine (dihexadec-9enoyl, n-C16:1)  (cytosol)
   Genes: WP_090665657.1

35. Acyl-(acyl carrier protein):phosphate acyltransferase (C18:0)
   H+ + Octadecanoyl-ACP (n-C18:0ACP) + Phosphate → Acyl carrier protein + Octadecanoyl-phosphate (n-C18:0)  (cytosol)
   Genes: WP_090668844.1 or (WP_046849580.1 and WP_090668844.1)

36. Acyl-phosphate:glycerol-3-phosphate acyltransferase (C18:0)
   Glycerol 3-phosphate + Octadecanoyl-phosphate (n-C18:0) → 1-octadecanoyl-sn-glycerol 3-phosphate + H+ + Phosphate  (cytosol)
   Genes: WP_090670502.1

37. 1-octadecanoyl-sn-glycerol 3-phosphate O-acyltransferase (n-C18:0), EC 2.3.1.51
   1-octadecanoyl-sn-glycerol 3-phosphate + Octadecanoyl-ACP (n-C18:0ACP) → Acyl carrier protein + 1,2-dioctadecanoyl-sn-glycerol 3-phosphate  (cytosol)
   Genes: WP_090667592.1

38. CDP-diacylglycerol synthetase (n-C18:0), EC 2.7.7.41
   CTP + H+ + 1,2-dioctadecanoyl-sn-glycerol 3-phosphate → CDP-1,2-dioctadecanoylglycerol + Diphosphate  (cytosol)
   Genes: WP_090667878.1

39. Phosphatidylglycerol synthase (n-C18:0), EC 2.7.8.5
   CDP-1,2-dioctadecanoylglycerol + Glycerol 3-phosphate → CMP + H+ + Phosphatidylglycerophosphate (dioctadecanoyl, n-C18:0)  (cytosol)
   Genes: WP_090669132.1

40. Phosphatidylglycerol phosphate phosphatase (n-C18:0), EC 3.1.3.27
   H2O + Phosphatidylglycerophosphate (dioctadecanoyl, n-C18:0) → Phosphatidylglycerol (dioctadecanoyl, n-C18:0) + Phosphate  (cytosol)
   Genes: WP_090668585.1

41. Phosphatidylserine syntase (n-C18:0), EC 2.7.8.8
   CDP-1,2-dioctadecanoylglycerol + L-Serine → CMP + H+ + Phosphatidylserine (dioctadecanoyl, n-C18:0)  (cytosol)
   Genes: WP_090665655.1

42. Phosphatidylserine decarboxylase (n-C18:0), EC 4.1.1.65
   H+ + Phosphatidylserine (dioctadecanoyl, n-C18:0) → CO2 + Phosphatidylethanolamine (dioctadecanoyl, n-C18:0)  (cytosol)
   Genes: WP_090665657.1

43. Acyl-(acyl carrier protein):phosphate acyltransferase (C18:1)
   H+ + Cis-octadec-11-enoyl-[acyl-carrier protein] (n-C18:1) + Phosphate → Acyl carrier protein + Octadecanoyl-phosphate (n-C18:1)  (cytosol)
   Genes: WP_090668844.1 or (WP_046849580.1 and WP_090668844.1)

44. Acyl-phosphate:glycerol-3-phosphate acyltransferase (C18:1)
   Glycerol 3-phosphate + Octadecanoyl-phosphate (n-C18:1) → 1-octadec-11-enoyl-sn-glycerol 3-phosphate + H+ + Phosphate  (cytosol)
   Genes: WP_090670502.1

45. 1-octadec-7-enoyl-sn-glycerol 3-phosphate O-acyltransferase (n-C18:1), EC 2.3.1.51
   1-octadec-11-enoyl-sn-glycerol 3-phosphate + Cis-octadec-11-enoyl-[acyl-carrier protein] (n-C18:1) → Acyl carrier protein + 1,2-dioctadec-11-enoyl-sn-glycerol 3-phosphate  (cytosol)
   Genes: WP_090667592.1

46. CDP-diacylglycerol synthetase (n-C18:1), EC 2.7.7.41
   CTP + H+ + 1,2-dioctadec-11-enoyl-sn-glycerol 3-phosphate → CDP-1,2-dioctadec-11-enoylglycerol + Diphosphate  (cytosol)
   Genes: WP_090667878.1

47. Phosphatidylglycerol synthase (n-C18:1), EC 2.7.8.5
   CDP-1,2-dioctadec-11-enoylglycerol + Glycerol 3-phosphate → CMP + H+ + Phosphatidylglycerophosphate (dioctadec-11-enoyl, n-C18:1)  (cytosol)
   Genes: WP_090669132.1

48. Phosphatidylglycerol phosphate phosphatase (n-C18:1), EC 3.1.3.27
   H2O + Phosphatidylglycerophosphate (dioctadec-11-enoyl, n-C18:1) → Phosphatidylglycerol (dioctadec-11-enoyl, n-C18:1) + Phosphate  (cytosol)
   Genes: WP_090668585.1

49. Phosphatidylserine syntase (n-C18:1), EC 2.7.8.8
   CDP-1,2-dioctadec-11-enoylglycerol + L-Serine → CMP + H+ + Phosphatidylserine (dioctadec-11-enoyl, n-C18:1)  (cytosol)
   Genes: WP_090665655.1

50. Phosphatidylserine decarboxylase (n-C18:1), EC 4.1.1.65
   H+ + Phosphatidylserine (dioctadec-11-enoyl, n-C18:1) → CO2 + Phosphatidylethanolamine (dioctadec-11-enoyl, n-C18:1)  (cytosol)
   Genes: WP_090665657.1

51. Lysophospholipase L2 (2-acylglycerophosphotidate, n-C12:0), EC 3.1.1.5
   2-dodecanoyl-sn-glycerol 3-phosphate + H2O → Dodecanoate (n-C12:0) + Glycerol 3-phosphate + 2 H+  (cytosol)

52. 2-acyl-glycerophospho-ethanolamine acyltransferase (n-C12:0)
   2-Acyl-sn-glycero-3-phosphoethanolamine (n-C12:0) + ATP + Dodecanoate (n-C12:0) → AMP + Phosphatidylethanolamine (didodecanoyl, n-C12:0) + Diphosphate  (cytosol)
   Genes: WP_090666915.1 or WP_090670126.1

53. 2-acyl-glycerophospho-glycerol acyltransferase (n-C12:0)
   2-Acyl-sn-glycero-3-phosphoglycerol (n-C12:0) + ATP + Dodecanoate (n-C12:0) → AMP + Phosphatidylglycerol (didodecanoyl, n-C12:0) + Diphosphate  (cytosol)
   Genes: WP_090666915.1 or WP_090670126.1

54. Glycerol-3-phosphate acyltransferase (C12:0), EC 2.3.1.15
   Dodecanoyl-ACP (n-C12:0ACP) + Glycerol 3-phosphate → 1-dodecanoyl-sn-glycerol 3-phosphate + Acyl carrier protein  (cytosol)
   Genes: WP_090668844.1

55. Glycerol-3-phosphate acyltransferase (C14:0), EC 2.3.1.15
   Glycerol 3-phosphate + Myristoyl-ACP (n-C14:0ACP) → 1-tetradecanoyl-sn-glycerol 3-phosphate + Acyl carrier protein  (cytosol)
   Genes: WP_090668844.1

56. Glycerol-3-phosphate acyltransferase (C16:0), EC 2.3.1.15
   Glycerol 3-phosphate + Palmitoyl-ACP (n-C16:0ACP) → 1-hexadecanoyl-sn-glycerol 3-phosphate + Acyl carrier protein  (cytosol)
   Genes: WP_090668844.1

57. Glycerol-3-phosphate acyltransferase (C16:1), EC 2.3.1.15
   Glycerol 3-phosphate + Cis-hexadec-9-enoyl-[acyl-carrier protein] (n-C16:1) → 1-hexadec-9-enoyl-sn-glycerol 3-phosphate + Acyl carrier protein  (cytosol)
   Genes: WP_090668844.1

58. Glycerol-3-phosphate acyltransferase (C18:0), EC 2.3.1.15
   Glycerol 3-phosphate + Octadecanoyl-ACP (n-C18:0ACP) → 1-octadecanoyl-sn-glycerol 3-phosphate + Acyl carrier protein  (cytosol)
   Genes: WP_090668844.1

59. Glycerol-3-phosphate acyltransferase (C18:1), EC 2.3.1.15
   Glycerol 3-phosphate + Cis-octadec-11-enoyl-[acyl-carrier protein] (n-C18:1) → 1-octadec-11-enoyl-sn-glycerol 3-phosphate + Acyl carrier protein  (cytosol)
   Genes: WP_090668844.1

60. Glycerol-3-phosphate dehydrogenase (NAD), EC 1.1.1.94
   Glycerol 3-phosphate + NAD+ ⇌ Dihydroxyacetone phosphate + H+ + NADH  (cytosol)
   Genes: WP_090668751.1

61. Glycerol-3-phosphate dehydrogenase (NADP), EC 1.1.1.94
   Dihydroxyacetone phosphate + H+ + NADPH → Glycerol 3-phosphate + NADP+  (cytosol)
   Genes: WP_090668751.1

62. Lysophospholipase L2 (2-acylglycerophosphotidate, n-C14:0), EC 3.1.1.5
   2-tetradecanoyl-sn-glycerol 3-phosphate + H2O → Glycerol 3-phosphate + 2 H+ + Tetradecanoate (n-C14:0)  (cytosol)

63. 2-acyl-glycerophospho-ethanolamine acyltransferase (n-C14:0)
   2-Acyl-sn-glycero-3-phosphoethanolamine (n-C14:0) + ATP + Tetradecanoate (n-C14:0) → AMP + Phosphatidylethanolamine (ditetradecanoyl, n-C14:0) + Diphosphate  (cytosol)
   Genes: WP_090666915.1 or WP_090670126.1

64. 2-acyl-glycerophospho-glycerol acyltransferase (n-C14:0)
   2-Acyl-sn-glycero-3-phosphoglycerol (n-C14:0) + ATP + Tetradecanoate (n-C14:0) → AMP + Phosphatidylglycerol (ditetradecanoyl, n-C14:0) + Diphosphate  (cytosol)
   Genes: WP_090666915.1 or WP_090670126.1

65. Lysophospholipase L2 (2-acylglycerophosphotidate, n-C14:1), EC 3.1.1.5
   2-tetradec-7-enoyl-sn-glycerol 3-phosphate + H2O → Glycerol 3-phosphate + 2 H+ + Tetradecenoate (n-C14:1)  (cytosol)

66. 2-acyl-glycerophospho-ethanolamine acyltransferase (n-C14:1)
   2-Acyl-sn-glycero-3-phosphoethanolamine (n-C14:1) + ATP + Tetradecenoate (n-C14:1) → AMP + Phosphatidylethanolamine (ditetradec-7-enoyl, n-C14:1) + Diphosphate  (cytosol)
   Genes: WP_090666915.1 or WP_090670126.1

67. 2-acyl-glycerophospho-glycerol acyltransferase (n-C14:1)
   2-Acyl-sn-glycero-3-phosphoglycerol (n-C14:1) + ATP + Tetradecenoate (n-C14:1) → AMP + Phosphatidylglycerol (ditetradec-7-enoyl, n-C14:1) + Diphosphate  (cytosol)
   Genes: WP_090666915.1 or WP_090670126.1

68. Lysophospholipase L2 (2-acylglycerophosphotidate, n-C16:0), EC 3.1.1.5
   2-hexadecanoyl-sn-glycerol 3-phosphate + H2O → Glycerol 3-phosphate + 2 H+ + Hexadecanoate (n-C16:0)  (cytosol)

69. 2-acyl-glycerophospho-ethanolamine acyltransferase (n-C16:0), EC 2.3.1.40
   2-Acyl-sn-glycero-3-phosphoethanolamine (n-C16:0) + ATP + Hexadecanoate (n-C16:0) → AMP + Phosphatidylethanolamine (dihexadecanoyl, n-C16:0) + Diphosphate  (cytosol)
   Genes: WP_090666915.1 or WP_090670126.1

70. 2-acyl-glycerophospho-glycerol acyltransferase (n-C16:0)
   2-Acyl-sn-glycero-3-phosphoglycerol (n-C16:0) + ATP + Hexadecanoate (n-C16:0) → AMP + Phosphatidylglycerol (dihexadecanoyl, n-C16:0) + Diphosphate  (cytosol)
   Genes: WP_090666915.1 or WP_090670126.1

71. Lysophospholipase L2 (2-acylglycerophosphotidate, n-C16:1)
   2-hexadec-9-enoyl-sn-glycerol 3-phosphate + H2O → Glycerol 3-phosphate + 2 H+ + Hexadecenoate (n-C16:1)  (cytosol)

72. 2-acyl-glycerophospho-ethanolamine acyltransferase (n-C16:1)
   2-Acyl-sn-glycero-3-phosphoethanolamine (n-C16:1) + ATP + Hexadecenoate (n-C16:1) → AMP + Phosphatidylethanolamine (dihexadec-9enoyl, n-C16:1) + Diphosphate  (cytosol)
   Genes: WP_090666915.1 or WP_090670126.1

73. 2-acyl-glycerophospho-glycerol acyltransferase (n-C16:1)
   2-Acyl-sn-glycero-3-phosphoglycerol (n-C16:1) + ATP + Hexadecenoate (n-C16:1) → AMP + Phosphatidylglycerol (dihexadec-9-enoyl, n-C16:1) + Diphosphate  (cytosol)
   Genes: WP_090666915.1 or WP_090670126.1

74. Lysophospholipase L2 (2-acylglycerophosphotidate, n-C18:0), EC 3.1.1.5
   2-octadecanoyl-sn-glycerol 3-phosphate + H2O → Glycerol 3-phosphate + 2 H+ + Octadecanoate (n-C18:0)  (cytosol)

75. 2-acyl-glycerophospho-ethanolamine acyltransferase (n-C18:0), EC 2.3.1.40
   2-Acyl-sn-glycero-3-phosphoethanolamine (n-C18:0) + ATP + Octadecanoate (n-C18:0) → AMP + Phosphatidylethanolamine (dioctadecanoyl, n-C18:0) + Diphosphate  (cytosol)
   Genes: WP_090666915.1 or WP_090670126.1

76. 2-acyl-glycerophospho-glycerol acyltransferase (n-C18:0)
   2-Acyl-sn-glycero-3-phosphoglycerol (n-C18:0) + ATP + Octadecanoate (n-C18:0) → AMP + Phosphatidylglycerol (dioctadecanoyl, n-C18:0) + Diphosphate  (cytosol)
   Genes: WP_090666915.1 or WP_090670126.1

77. Lysophospholipase L2 (2-acylglycerophosphotidate, n-C18:1)
   2-octadec-11-enoyl-sn-glycerol 3-phosphate + H2O → Glycerol 3-phosphate + 2 H+ + Octadecenoate (n-C18:1)  (cytosol)

78. 2-acyl-glycerophospho-ethanolamine acyltransferase (n-C18:1)
   2-Acyl-sn-glycero-3-phosphoethanolamine (n-C18:1) + ATP + Octadecenoate (n-C18:1) → AMP + Phosphatidylethanolamine (dioctadec-11-enoyl, n-C18:1) + Diphosphate  (cytosol)
   Genes: WP_090666915.1 or WP_090670126.1

79. 2-acyl-glycerophospho-glycerol acyltransferase (n-C18:1)
   2-Acyl-sn-glycero-3-phosphoglycerol (n-C18:1) + ATP + Octadecenoate (n-C18:1) → AMP + Phosphatidylglycerol (dioctadec-11-enoyl, n-C18:1) + Diphosphate  (cytosol)
   Genes: WP_090666915.1 or WP_090670126.1

80. Lysophospholipase L2 (2-acylglycerophosphoethanolamine, n-C16:1)
   2-Acyl-sn-glycero-3-phosphoethanolamine (n-C16:1) + H2O → Sn-Glycero-3-phosphoethanolamine + H+ + Hexadecenoate (n-C16:1)  (cytosol)

81. Glycerophosphodiester phosphodiesterase (Glycerophosphoethanolamine), EC 3.1.4.46
   Sn-Glycero-3-phosphoethanolamine + H2O → Ethanolamine + Glycerol 3-phosphate + H+  (cytosol)
   Genes: WP_090667229.1

82. Phosphatidylglycerol phosphate phosphatase (periplasm, n-C14:0), EC 3.1.3.27
   H2O + Phosphatidylglycerophosphate (didodecanoyl, n-C12:0) → Phosphatidylglycerol (didodecanoyl, n-C12:0) + Phosphate  (periplasm)
   Genes: WP_090668585.1

83. Cardiolipin synthase (periplasmic, n-C12:0)
   2 Phosphatidylglycerol (didodecanoyl, n-C12:0) ⇌ Cardiolipin (tetradodecanoyl, n-C12:0) + Glycerol  (periplasm)
   Genes: WP_090666674.1 or WP_090666950.1 or WP_090671379.1

84. Cardiolipin hydrolase (periplasm, n-C12:0)
   Cardiolipin (tetradodecanoyl, n-C12:0) + H2O → H+ + 1,2-didodecanoyl-sn-glycerol 3-phosphate + Phosphatidylglycerol (didodecanoyl, n-C12:0)  (periplasm)

85. Phospholipase A1 (phosphatidate, n-C12:0) (periplasm), EC 3.1.1.32
   H2O + 1,2-didodecanoyl-sn-glycerol 3-phosphate → 2-dodecanoyl-sn-glycerol 3-phosphate + Dodecanoate (n-C12:0)  (periplasm)

86. Phospholipase A1 (phosphatidylglycerol, n-C12:0) (periplasm)
   H2O + Phosphatidylglycerol (didodecanoyl, n-C12:0) → 2-Acyl-sn-glycero-3-phosphoglycerol (n-C12:0) + Dodecanoate (n-C12:0) + H+  (periplasm)

87. Cardiolipin synthase (periplasmic, n-C14:0)
   2 Phosphatidylglycerol (ditetradecanoyl, n-C14:0) ⇌ Cardiolipin (tetratetradecanoyl, n-C14:0) + Glycerol  (periplasm)
   Genes: WP_090666674.1 or WP_090666950.1 or WP_090671379.1

88. Cardiolipin hydrolase (periplasm, n-C14:0)
   Cardiolipin (tetratetradecanoyl, n-C14:0) + H2O → H+ + 1,2-ditetradecanoyl-sn-glycerol 3-phosphate + Phosphatidylglycerol (ditetradecanoyl, n-C14:0)  (periplasm)

89. Phospholipase A1 (phosphatidate, n-C14:0) (periplasm), EC 3.1.1.32
   H2O + 1,2-ditetradecanoyl-sn-glycerol 3-phosphate → 2-tetradecanoyl-sn-glycerol 3-phosphate + Tetradecanoate (n-C14:0)  (periplasm)

90. Phospholipase A1 (phosphatidylglycerol, n-C14:0) (periplasm)
   H2O + Phosphatidylglycerol (ditetradecanoyl, n-C14:0) → 2-Acyl-sn-glycero-3-phosphoglycerol (n-C14:0) + H+ + Tetradecanoate (n-C14:0)  (periplasm)

91. Cardiolipin synthase (periplasmic, n-C14:1)
   2 Phosphatidylglycerol (ditetradec-7-enoyl, n-C14:1) ⇌ Cardiolipin (tetratetradec-7-enoyl, n-C14:1) + Glycerol  (periplasm)
   Genes: WP_090666674.1 or WP_090666950.1 or WP_090671379.1

92. Cardiolipin hydrolase (periplasm, n-C14:1)
   Cardiolipin (tetratetradec-7-enoyl, n-C14:1) + H2O → H+ + 1,2-ditetradec-7-enoyl-sn-glycerol 3-phosphate + Phosphatidylglycerol (ditetradec-7-enoyl, n-C14:1)  (periplasm)

93. Phospholipase A1 (phosphatidate, n-C14:1) (periplasm), EC 3.1.1.32
   H2O + 1,2-ditetradec-7-enoyl-sn-glycerol 3-phosphate → 2-tetradec-7-enoyl-sn-glycerol 3-phosphate + Tetradecenoate (n-C14:1)  (periplasm)

94. Phospholipase A1 (phosphatidylglycerol, n-C14:1) (periplasm)
   H2O + Phosphatidylglycerol (ditetradec-7-enoyl, n-C14:1) → 2-Acyl-sn-glycero-3-phosphoglycerol (n-C14:1) + H+ + Tetradecenoate (n-C14:1)  (periplasm)

95. Cardiolipin synthase (periplasmic, n-C16:0)
   2 Phosphatidylglycerol (dihexadecanoyl, n-C16:0) ⇌ Cardiolipin (tetrahexadecanoyl, n-C16:0) + Glycerol  (periplasm)
   Genes: WP_090666674.1 or WP_090666950.1 or WP_090671379.1

96. Cardiolipin hydrolase (periplasm, n-C16:0)
   Cardiolipin (tetrahexadecanoyl, n-C16:0) + H2O → H+ + 1,2-dihexadecanoyl-sn-glycerol 3-phosphate + Phosphatidylglycerol (dihexadecanoyl, n-C16:0)  (periplasm)

97. Phospholipase A1 (phosphatidate, n-C16:0) (periplasm), EC 3.1.1.32
   H2O + 1,2-dihexadecanoyl-sn-glycerol 3-phosphate → 2-hexadecanoyl-sn-glycerol 3-phosphate + Hexadecanoate (n-C16:0)  (periplasm)

98. Phospholipase A1 (phosphatidylglycerol, n-C16:0) (periplasm)
   H2O + Phosphatidylglycerol (dihexadecanoyl, n-C16:0) → 2-Acyl-sn-glycero-3-phosphoglycerol (n-C16:0) + H+ + Hexadecanoate (n-C16:0)  (periplasm)

99. Cardiolipin synthase (periplasmic, n-C16:1)
   2 Phosphatidylglycerol (dihexadec-9-enoyl, n-C16:1) ⇌ Cardiolipin (tetrahexadec-9-enoyl, n-C16:1) + Glycerol  (periplasm)
   Genes: WP_090666674.1 or WP_090666950.1 or WP_090671379.1

100. Cardiolipin hydrolase (periplasm, n-C16:1)
   Cardiolipin (tetrahexadec-9-enoyl, n-C16:1) + H2O → H+ + 1,2-dihexadec-9-enoyl-sn-glycerol 3-phosphate + Phosphatidylglycerol (dihexadec-9-enoyl, n-C16:1)  (periplasm)

101. Phospholipase A1 (phosphatidate, n-C16:1) (periplasm)
   H2O + 1,2-dihexadec-9-enoyl-sn-glycerol 3-phosphate → 2-hexadec-9-enoyl-sn-glycerol 3-phosphate + Hexadecenoate (n-C16:1)  (periplasm)

102. Phospholipase A1 (phosphatidylglycerol, n-C16:1) (periplasm)
   H2O + Phosphatidylglycerol (dihexadec-9-enoyl, n-C16:1) → 2-Acyl-sn-glycero-3-phosphoglycerol (n-C16:1) + H+ + Hexadecenoate (n-C16:1)  (periplasm)

103. Cardiolipin synthase (periplasmic, n-C18:0)
   2 Phosphatidylglycerol (dioctadecanoyl, n-C18:0) ⇌ Cardiolipin (tetraoctadecanoyl, n-C18:0) + Glycerol  (periplasm)
   Genes: WP_090666674.1 or WP_090666950.1 or WP_090671379.1

104. Cardiolipin hydrolase (periplasm, n-C18:0)
   Cardiolipin (tetraoctadecanoyl, n-C18:0) + H2O → H+ + 1,2-dioctadecanoyl-sn-glycerol 3-phosphate + Phosphatidylglycerol (dioctadecanoyl, n-C18:0)  (periplasm)

105. Phospholipase A1 (phosphatidate, n-C18:0) (periplasm), EC 3.1.1.32
   H2O + 1,2-dioctadecanoyl-sn-glycerol 3-phosphate → 2-octadecanoyl-sn-glycerol 3-phosphate + Octadecanoate (n-C18:0)  (periplasm)

106. Phospholipase A1 (phosphatidylglycerol, n-C18:0) (periplasm)
   H2O + Phosphatidylglycerol (dioctadecanoyl, n-C18:0) → 2-Acyl-sn-glycero-3-phosphoglycerol (n-C18:0) + H+ + Octadecanoate (n-C18:0)  (periplasm)

107. Cardiolipin synthase (periplasmic, n-C18:1)
   2 Phosphatidylglycerol (dioctadec-11-enoyl, n-C18:1) ⇌ Cardiolipin (tetraoctadec-11-enoyl, n-C18:1) + Glycerol  (periplasm)
   Genes: WP_090666674.1 or WP_090666950.1 or WP_090671379.1

108. Cardiolipin hydrolase (periplasm, n-C18:1)
   Cardiolipin (tetraoctadec-11-enoyl, n-C18:1) + H2O → H+ + 1,2-dioctadec-11-enoyl-sn-glycerol 3-phosphate + Phosphatidylglycerol (dioctadec-11-enoyl, n-C18:1)  (periplasm)

109. Phospholipase A1 (phosphatidate, n-C18:1) (periplasm)
   H2O + 1,2-dioctadec-11-enoyl-sn-glycerol 3-phosphate → 2-octadec-11-enoyl-sn-glycerol 3-phosphate + Octadecenoate (n-C18:1)  (periplasm)

110. Phospholipase A1 (phosphatidylglycerol, n-C18:1) (periplasm)
   H2O + Phosphatidylglycerol (dioctadec-11-enoyl, n-C18:1) → 2-Acyl-sn-glycero-3-phosphoglycerol (n-C18:1) + H+ + Octadecenoate (n-C18:1)  (periplasm)

111. Phosphatidylglycerol phosphate phosphatase (periplasm, n-C14:0)
   H2O + Phosphatidylglycerophosphate (ditetradecanoyl, n-C14:0) → Phosphatidylglycerol (ditetradecanoyl, n-C14:0) + Phosphate  (periplasm)

112. Phosphatidylglycerol phosphate phosphatase (periplasm, n-C14:1)
   H2O + Phosphatidylglycerophosphate (ditetradec-7-enoyl, n-C14:1) → Phosphatidylglycerol (ditetradec-7-enoyl, n-C14:1) + Phosphate  (periplasm)

113. Phosphatidylglycerol phosphate phosphatase (periplasm, n-C16:0), EC 3.1.3.27
   H2O + Phosphatidylglycerophosphate (dihexadecanoyl, n-C16:0) → Phosphatidylglycerol (dihexadecanoyl, n-C16:0) + Phosphate  (periplasm)
   Genes: WP_090668585.1

114. Phosphatidylglycerol phosphate phosphatase (periplasm, n-C16:1), EC 3.1.3.27
   H2O + Phosphatidylglycerophosphate (dihexadec-9-enoyl, n-C16:1) → Phosphatidylglycerol (dihexadec-9-enoyl, n-C16:1) + Phosphate  (periplasm)
   Genes: WP_090668585.1

115. Phosphatidylglycerol phosphate phosphatase (periplasm, n-C18:0), EC 3.1.3.27
   H2O + Phosphatidylglycerophosphate (dioctadecanoyl, n-C18:0) → Phosphatidylglycerol (dioctadecanoyl, n-C18:0) + Phosphate  (periplasm)
   Genes: WP_090668585.1

116. Phosphatidylglycerol phosphate phosphatase (periplasm, n-C18:1), EC 3.1.3.27
   H2O + Phosphatidylglycerophosphate (dioctadec-11-enoyl, n-C18:1) → Phosphatidylglycerol (dioctadec-11-enoyl, n-C18:1) + Phosphate  (periplasm)
   Genes: WP_090668585.1

117. Phospholipase A1 (phosphatidylethanolamine, n-C12:0) (periplasm)
   H2O + Phosphatidylethanolamine (didodecanoyl, n-C12:0) → 2-Acyl-sn-glycero-3-phosphoethanolamine (n-C12:0) + Dodecanoate (n-C12:0) + H+  (periplasm)

118. Phospholipase A1 (phosphatidylethanolamine, n-C14:0) (periplasm)
   H2O + Phosphatidylethanolamine (ditetradecanoyl, n-C14:0) → 2-Acyl-sn-glycero-3-phosphoethanolamine (n-C14:0) + H+ + Tetradecanoate (n-C14:0)  (periplasm)

119. Phospholipase A1 (phosphatidylethanolamine, n-C14:1) (periplasm)
   H2O + Phosphatidylethanolamine (ditetradec-7-enoyl, n-C14:1) → 2-Acyl-sn-glycero-3-phosphoethanolamine (n-C14:1) + H+ + Tetradecenoate (n-C14:1)  (periplasm)

120. Phospholipase A1 (phosphatidylethanolamine, n-C16:0) (periplasm), EC 3.1.1.32
   H2O + Phosphatidylethanolamine (dihexadecanoyl, n-C16:0) → 2-Acyl-sn-glycero-3-phosphoethanolamine (n-C16:0) + H+ + Hexadecanoate (n-C16:0)  (periplasm)

121. Phospholipase A1 (phosphatidylethanolamine, n-C16:1) (periplasm)
   H2O + Phosphatidylethanolamine (dihexadec-9enoyl, n-C16:1) → 2-Acyl-sn-glycero-3-phosphoethanolamine (n-C16:1) + H+ + Hexadecenoate (n-C16:1)  (periplasm)

122. Phospholipase A1 (phosphatidylethanolamine, n-C18:0) (periplasm), EC 3.1.1.32
   H2O + Phosphatidylethanolamine (dioctadecanoyl, n-C18:0) → 2-Acyl-sn-glycero-3-phosphoethanolamine (n-C18:0) + H+ + Octadecanoate (n-C18:0)  (periplasm)

123. Phospholipase A1 (phosphatidylethanolamine, n-C18:1) (periplasm)
   H2O + Phosphatidylethanolamine (dioctadec-11-enoyl, n-C18:1) → 2-Acyl-sn-glycero-3-phosphoethanolamine (n-C18:1) + H+ + Octadecenoate (n-C18:1)  (periplasm)

124. Phospholipase A2 (phosphatidylethanolamine, n-C12:0) (periplasm)
   H2O + Phosphatidylethanolamine (didodecanoyl, n-C12:0) → 1-Acyl-sn-glycero-3-phosphoethanolamine (n-C12:0) + Dodecanoate (n-C12:0) + H+  (periplasm)

125. Lysophospholipase L1 (2-acylglycerophosphoethanolamine, n-C12:0) (periplasm)
   1-Acyl-sn-glycero-3-phosphoethanolamine (n-C12:0) + H2O → Dodecanoate (n-C12:0) + Sn-Glycero-3-phosphoethanolamine + H+  (periplasm)
   Genes: WP_090665853.1

126. Phospholipase A2 (phosphatidylethanolamine, n-C16:0) (periplasm)
   H2O + Phosphatidylethanolamine (dihexadecanoyl, n-C16:0) → 1-Acyl-sn-glycero-3-phosphoethanolamine (n-C16:0) + H+ + Hexadecanoate (n-C16:0)  (periplasm)

127. Lysophospholipase L1 (2-acylglycerophosphoethanolamine, n-C16:0) (periplasm)
   1-Acyl-sn-glycero-3-phosphoethanolamine (n-C16:0) + H2O → Sn-Glycero-3-phosphoethanolamine + H+ + Hexadecanoate (n-C16:0)  (periplasm)
   Genes: WP_090665853.1

128. Phospholipase A2 (phosphatidylethanolamine, n-C18:0) (periplasm)
   H2O + Phosphatidylethanolamine (dioctadecanoyl, n-C18:0) → 1-Acyl-sn-glycero-3-phosphoethanolamine (n-C18:0) + H+ + Octadecanoate (n-C18:0)  (periplasm)

129. Lysophospholipase L1 (2-acylglycerophosphoethanolamine, n-C18:0) (periplasm)
   1-Acyl-sn-glycero-3-phosphoethanolamine (n-C18:0) + H2O → Sn-Glycero-3-phosphoethanolamine + H+ + Octadecanoate (n-C18:0)  (periplasm)
   Genes: WP_090665853.1

130. Phospholipase A2 (phosphatidylethanolamine, n-C18:1) (periplasm)
   H2O + Phosphatidylethanolamine (dioctadec-11-enoyl, n-C18:1) → 1-Acyl-sn-glycero-3-phosphoethanolamine (n-C18:1) + H+ + Octadecenoate (n-C18:1)  (periplasm)

131. Lysophospholipase L1 (2-acylglycerophosphoethanolamine, n-C18:1) (periplasm)
   1-Acyl-sn-glycero-3-phosphoethanolamine (n-C18:1) + H2O → Sn-Glycero-3-phosphoethanolamine + H+ + Octadecenoate (n-C18:1)  (periplasm)
   Genes: WP_090665853.1